MapMan bin: Vesicle trafficking > post-Golgi trafficking > clathrin coated vesicle (CCV) machinery > AP-3 cargo adaptor complex > medium subunit mu (AP3M)
Species: Cenchrus purpureus
Database: MapMan bin assignment (PLAZA 5.0)
Identifier: 22.3.1.4.3
Parent bin: Vesicle trafficking > post-Golgi trafficking > clathrin coated vesicle (CCV) machinery > AP-3 cargo adaptor complex

Genes assigned to this bin (3):
- GWHGAORA002804
- GWHGAORA037763
- GWHGAORA002770
